Organism: Marinobacterium marinum. Proteins placed by automatic annotation (unreviewed entries).

Sub-pathway: CMP-3-deoxy-D-manno-octulosonate from 3-deoxy-D-manno-octulosonate and CTP
Step 1 of 1: 3-deoxy-manno-octulosonate cytidylyltransferase (EC 2.7.7.38). Genes: kdsB (H1S06_06190, A0A7W1WXB9)
  3-deoxy-alpha-D-manno-oct-2-ulosonate + CTP = CMP-3-deoxy-beta-D-manno-octulosonate + diphosphate [RHEA:23448]

Pathway: CMP-3-deoxy-D-manno-octulosonate biosynthesis (nucleotide-sugar biosynthesis) in Marinobacterium marinum.
